# Exopolysaccharide biosynthesis - Mycobacterium kokjensenii
KEGG pathway mkk00543
Organism: Mycobacterium kokjensenii (Prokaryotes > Bacteria > Actinomycetota > Mycolicibacter)
The steps and any description are KEGG's general ones. This genome's genes are matched to them by orthology.
Only part of this genome's gene assignments is listed here.
Class: Metabolism > Glycan biosynthesis and metabolism

[Genes]
  cysE (MU0083_003542): serine O-acetyltransferase [K00640; EC 2.3.1.30]
